Protein translocation > peroxisome > importomer translocation system
Secale cereale, MapMan bin assignment (PLAZA 5.0)

Identifier: 23.4.1
Parent bin: Protein translocation > peroxisome
Child terms with annotated genes: Protein translocation > peroxisome > importomer translocation system > cargo-receptor system (3); Protein translocation > peroxisome > importomer translocation system > cargo-receptor docking complex (10); Protein translocation > peroxisome > importomer translocation system > receptor monoubiquitination system (4); Protein translocation > peroxisome > importomer translocation system > receptor polyubiquitination system (2); Protein translocation > peroxisome > importomer translocation system > receptor export system (3)

Protein translocation > peroxisome > importomer translocation system > cargo-receptor system (3):
GWHGASIY016829, GWHGASIY020393, GWHGASIY020398

Protein translocation > peroxisome > importomer translocation system > cargo-receptor docking complex (10):
GWHGASIY001588, GWHGASIY028680, GWHGASIY005352, GWHGASIY005359, GWHGASIY012695, GWHGASIY037127, GWHGASIY028695, GWHGASIY028668, GWHGASIY008291, GWHGASIY033242

Protein translocation > peroxisome > importomer translocation system > receptor monoubiquitination system (4):
GWHGASIY027907 GWHGASIY010929 GWHGASIY002065 GWHGASIY011740

Protein translocation > peroxisome > importomer translocation system > receptor polyubiquitination system (2):
GWHGASIY039408 GWHGASIY007368

Protein translocation > peroxisome > importomer translocation system > receptor export system (3):
- GWHGASIY010938
- GWHGASIY027202
- GWHGASIY039132
